Glycolysis in Liberibacter crescens BT-1

Class: Carbohydrate degradation. Proteins placed by automatic annotation (unreviewed entries).

Sub-pathway: D-glyceraldehyde 3-phosphate and glycerone phosphate from D-glucose
Step 2 of 4: glucose-6-phosphate isomerase (EC 5.3.1.9). Genes: pgi (B488_12780, L0EWN4)
  alpha-D-glucose 6-phosphate = beta-D-fructose 6-phosphate [RHEA:11816]
Step 3 of 4: diphosphate--fructose-6-phosphate 1-phosphotransferase (EC 2.7.1.90). Genes: pfp (B488_09230, L0EVM9)
  beta-D-fructose 6-phosphate + diphosphate = beta-D-fructose 1,6-bisphosphate + phosphate + H(+) [RHEA:13613]
Step 4 of 4: fructose-bisphosphate aldolase (EC 4.1.2.13). Genes: B488_12160 (L0EX23)
  beta-D-fructose 1,6-bisphosphate = D-glyceraldehyde 3-phosphate + dihydroxyacetone phosphate [RHEA:14729]

Sub-pathway: D-glyceraldehyde 3-phosphate from glycerone phosphate
Step 1 of 1: triose-phosphate isomerase (EC 5.3.1.1). Genes: tpiA (B488_04610, L0EUW7)
  D-glyceraldehyde 3-phosphate = dihydroxyacetone phosphate [RHEA:18585]

Sub-pathway: pyruvate from D-glyceraldehyde 3-phosphate
Step 2 of 5: phosphoglycerate kinase (EC 2.7.2.3). Genes: pgk (B488_12170, L0EUH7)
  (2R)-3-phosphoglycerate + ATP = (2R)-3-phospho-glyceroyl phosphate + ADP [RHEA:14801]
Step 3 of 5: phosphoglycerate mutase (2,3-diphosphoglycerate-dependent) (EC 5.4.2.11); phosphoglycerate mutase (2,3-diphosphoglycerate-independent) (EC 5.4.2.12). Genes: gpmA (B488_06960, L0EVJ6)
  (2R)-2-phosphoglycerate = (2R)-3-phosphoglycerate [RHEA:15901]
Step 4 of 5: phosphopyruvate hydratase (EC 4.2.1.11). Genes: eno (B488_10990, L0EXJ6)
  (2R)-2-phosphoglycerate = phosphoenolpyruvate + H2O [RHEA:10164]
Step 5 of 5: pyruvate kinase (EC 2.7.1.40). Genes: B488_01270 (L0ETH1)
  pyruvate + ATP = phosphoenolpyruvate + ADP + H(+) [RHEA:18157]
